Organism: Coleophoma crateriformis. Proteins placed by automatic annotation (unreviewed entries).

Sub-pathway: UMP from uridine
Step 1 of 1: uridine/cytidine kinase (EC 2.7.1.48). Genes: BP5796_05402 (A0A3D8S3Q4)
  cytidine + ATP = CMP + ADP + H(+) [RHEA:24674]
  uridine + ATP = UMP + ADP + H(+) [RHEA:16825]

Pathway: UMP biosynthesis via salvage pathway (pyrimidine metabolism) in Coleophoma crateriformis.
